Alpha-ribazole biosynthesis in Candidatus Competibacter denitrificans Run_A_D11

Class: Nucleoside biosynthesis. Proteins placed by automatic annotation (unreviewed entries).

Sub-pathway: alpha-ribazole from 5,6-dimethylbenzimidazole
Step 1 of 2: nicotinate-nucleotide--dimethylbenzimidazole phosphoribosyltransferase (EC 2.4.2.21). Genes: cobT (BN873_350029, W6MDF4)
  5,6-dimethylbenzimidazole + nicotinate beta-D-ribonucleotide = alpha-ribazole 5'-phosphate + nicotinate + H(+) [RHEA:11196]
